UDP-N-acetyl-alpha-D-glucosamine biosynthesis in Halarcobacter ebronensis

Class: Nucleotide-sugar biosynthesis. Proteins placed by automatic annotation (unreviewed entries).

Sub-pathway: UDP-N-acetyl-alpha-D-glucosamine from N-acetyl-alpha-D-glucosamine 1-phosphate
Step 1 of 1: UDP-N-acetylglucosamine diphosphorylase (EC 2.7.7.23); glucosamine-1-phosphate N-acetyltransferase (EC 2.3.1.157). Genes: glmU (CRV07_07220, A0A4Q1AXG1)
  N-acetyl-alpha-D-glucosamine 1-phosphate + UTP + H(+) = UDP-N-acetyl-alpha-D-glucosamine + diphosphate [RHEA:13509]
  alpha-D-glucosamine 1-phosphate + acetyl-CoA = N-acetyl-alpha-D-glucosamine 1-phosphate + CoA + H(+) [RHEA:13725]
